miR-876-5p (seed GGAUUUC)
Mus musculus, TargetScanHuman 8.0

Members: mmu-miR-876-5p UGGAUUUCUCUGUGAAUCACUA

Method: default predictions from seed matches in 3' UTRs; a lower score predicts stronger repression; sites lie in this species' sequence aligned to the human 3' UTR, and genes are matched by the human symbol

Cumulative weighted context++ score -0.4 or lower (5):
Wac, Grhl1, CLLU1, Eme1, Nxph4

Score from -0.4 to -0.2 (23):
- Klhl4 (kelch-like 4)
- Ptpra (protein tyrosine phosphatase receptor type A)
- Gmfg (glia maturation factor, gamma)
- Creg1 (cellular repressor of E1A-stimulated genes 1)
- St8sia4 (ST8 alpha-N-acetyl-neuraminide alpha-2,8-sialyltransferase 4)
- Rbm18 (RNA binding motif protein 18)
- Bmal1 (basic helix-loop-helix ARNT like 1)
- Foxa2 (forkhead box A2)
- Clcn6 (chloride channel, voltage-sensitive 6)
- Nptn (neuroplastin)
- Rnf19b (ring finger protein 19B)
- Faxc (failed axon connections homolog)
- Trim8 (tripartite motif-containing 8)
- Shisa9 (shisa family member 9)
- Nab2 (Ngfi-A binding protein 2)
- Zfp24 (zinc finger protein 24)
- Tesk2 (testis-specific kinase 2)
- Senp6 (SUMO/sentrin specific peptidase 6)
- Sgtb (small glutamine-rich tetratricopeptide repeat (TPR)-containing, beta)
- Crispld1 (cysteine-rich secretory protein LCCL domain containing 1)
- Pax6 (paired box 6)
- Rps16 (ribosomal protein S16)
- Sf3b1 (splicing factor 3b, subunit 1)

Score weaker than -0.2, or not scored (145):
Fbxl20 Ube2w Capza1 Apoc3 Homez Atxn1 Tprg1 Ago1 Ank Aqp2 Bbx Ogt Slc6a1 Tfap2a En2 RP11-156E8.1 Peak1 Sema6a Enpp6 Bptf Wdr59 Kpna4 Pura Vta1 Hnrnpu
Cdc27 Lrrc14 Bicd2 Fto Dgat1 Stim2 Ubr1 Impg1 Lhx9 Ppp1cb Ppl Cep43 Dst Il5ra Mtmr3 Mrpl45 Zfp451 Mbnl1 Klhdc8a Npat Kif13b S1pr2 Fmn1 Snx11 Emb
Atf7ip Alx1 Rybp Nap1l1 Cep97 Pdzd2 Srgap2 KIAA0355 Tmem81 Acvr2b Pcnx1 Negr1 Tnfaip8 Srgap1 Tnip1 Wt1 C2orf72 Lpp Tgfbr1 Adamts4 Rtkn2 Smarca1 Stard3nl Ywhaz Cbx8
Tnr C6orf120 Mtdh Esyt3 Dbn1 Ppp1r12b Dcx C6orf223 Ankrd11 Kcnn3 Fkbp15 Papolg Sec62 Parg Slc35a3 Jakmip3 Slc25a26 Zc3h15 Celf1 Klhdc10 Cbfa2t3 Ccdc180 Wdr6 Slc43a2 Dnajc24
Dnajb12 Ift74 Zdhhc21 Erc1 Tead3 Smim12 C1qtnf2 Rnf207 Map7 Jarid2 Tnik Unc5c Ankrd22 Slc6a6 Ccdc39 Daam2 Syt6 Mrpl17 Phlda1 Eif5b Tmtc3 Abcg8 RP11-195F19.5 G6pc3 Tsc22d2
Bend4 Gabrb1 Angpt2 Liph Zfhx2 Cdca2 Fbxo33 Pax5 Sox17 RP11-422N16.3 Magi2 Cnnm2 Polh Fbxo3 Xkr4 Chm Spa17 Hoxc13 Il6ra Pik3cb
